Regulon: Manes.09G106100 targets
Species: Manihot esculenta
Database: PlantRegMap
Method: promoter motif matches that lie in conserved elements or pass the FunTFBS conservation filter

Targets with a functional binding site (FunTFBS) (37):
Manes.18G020300, Manes.15G002500, Manes.05G176800, Manes.15G026500, Manes.08G038600, Manes.11G157700, Manes.01G249900, Manes.03G114300, Manes.17G047900, Manes.14G087200, Manes.14G161500, Manes.06G031800, Manes.15G074700, Manes.16G093500, Manes.01G239500, Manes.02G164500, Manes.14G017100, Manes.05G147200, Manes.15G127300, Manes.02G027000, Manes.15G096500, Manes.02G183800, Manes.05G064400, Manes.01G090300, Manes.14G066200,
Manes.11G100100, Manes.06G080400, Manes.10G056300, Manes.16G069200, Manes.12G011500, Manes.01G021600, Manes.09G057400, Manes.05G110400, Manes.15G027400, Manes.05G110000, Manes.11G038100, Manes.S036400

Targets with a motif in a conserved element (125):
Manes.01G004600, Manes.01G027200, Manes.01G098000, Manes.01G104700, Manes.01G127500, Manes.01G131300, Manes.01G155500, Manes.01G162300, Manes.01G172100, Manes.01G181700, Manes.01G255800, Manes.01G265400, Manes.02G047300, Manes.02G077400, Manes.02G089900, Manes.02G121300, Manes.02G126600, Manes.02G141600, Manes.02G143500, Manes.03G042500, Manes.03G051800, Manes.03G149600, Manes.03G192700, Manes.03G199900, Manes.04G015200,
Manes.04G030400, Manes.04G031200, Manes.04G083800, Manes.04G088800, Manes.04G146400, Manes.04G147900, Manes.05G002100, Manes.05G016200, Manes.05G026700, Manes.05G031700, Manes.05G033500, Manes.05G039900, Manes.05G046200, Manes.05G049800, Manes.05G052400, Manes.05G052500, Manes.05G121400, Manes.05G154200, Manes.05G167100, Manes.05G177400, Manes.05G180500, Manes.05G181700, Manes.05G202700, Manes.06G072000, Manes.06G103300,
Manes.06G104500, Manes.06G139100, Manes.06G144100, Manes.06G154800, Manes.06G164200, Manes.07G020100, Manes.07G044900, Manes.07G098700, Manes.07G106700, Manes.07G110100, Manes.07G119400, Manes.07G133500, Manes.07G134100, Manes.08G002900, Manes.08G074200, Manes.08G105900, Manes.08G147700, Manes.08G154300, Manes.08G168100, Manes.09G036700, Manes.09G080600, Manes.09G110600, Manes.10G011900, Manes.10G021200, Manes.10G080100,
Manes.10G096700, Manes.10G123200, Manes.11G029200, Manes.11G038200, Manes.11G086600, Manes.11G133300, Manes.11G163500, Manes.12G048000, Manes.12G118500, Manes.12G141200, Manes.12G143500, Manes.13G012400, Manes.13G028600, Manes.13G031100, Manes.13G069600, Manes.13G115000, Manes.13G127100, Manes.13G141500, Manes.14G002800, Manes.14G002900, Manes.14G029600, Manes.14G042600, Manes.14G054200, Manes.14G056200, Manes.14G056300,
Manes.14G081000, Manes.14G086200, Manes.14G138700, Manes.15G005500, Manes.15G035500, Manes.15G051200, Manes.15G068100, Manes.15G081900, Manes.15G122400, Manes.15G132400, Manes.15G167500, Manes.16G006000, Manes.16G083800, Manes.16G084600, Manes.16G110900, Manes.17G013600, Manes.17G041900, Manes.17G071200, Manes.17G077200, Manes.17G106500, Manes.17G106600, Manes.18G015400, Manes.18G046200, Manes.18G087300, Manes.S008600
